GDP-alpha-D-mannose biosynthesis in Talaromyces atroroseus

Class: Nucleotide-sugar biosynthesis. Proteins placed by automatic annotation (unreviewed entries).

Sub-pathway: alpha-D-mannose 1-phosphate from D-fructose 6-phosphate
Step 1 of 2: mannose-6-phosphate isomerase (EC 5.3.1.8). Genes: UA08_08221 (A0A225AC82), UA08_00844 (A0A225AWY2)
  D-mannose 6-phosphate = D-fructose 6-phosphate [RHEA:12356]
Step 2 of 2: phosphomannomutase (EC 5.4.2.8). Genes: UA08_00029 (A0A225B8B9)
  alpha-D-mannose 1-phosphate = D-mannose 6-phosphate [RHEA:11140]

Sub-pathway: GDP-alpha-D-mannose from alpha-D-mannose 1-phosphate (GTP route)
Step 1 of 1: mannose-1-phosphate guanylyltransferase (EC 2.7.7.13). Genes: UA08_04697 (A0A225AEY2)
  alpha-D-mannose 1-phosphate + GTP + H(+) = GDP-alpha-D-mannose + diphosphate [RHEA:15229]
